One subsystem of Gut microbiome atlas model msp_1036, a genome-scale metabolic model of unclassified Dialister (metagenomic species pangenome msp_1036): 5 reactions.
The model file names no subsystems; reactions are grouped by the subsystem or pathway that their identifiers have in BiGG, VMH, KEGG or MetaCyc, so a group may be only a fragment of its pathway.

1. L-Aspartate 1-carboxy-lyase, EC 4.1.1.11, 4.1.1.15
   L-Aspartate + H+ → CO2 + beta-Alanine  (cytosol)

2. 3-Aminopropanoate:2-oxoglutarate aminotransferase, EC 2.6.1.19, 2.6.1.55
   2-Oxoglutarate + beta-Alanine ⇌ L-Glutamate + 3-Oxopropanoate  (cytosol)

3. (R)-Pantoate:beta-alanine ligase (AMP-forming), EC 6.3.2.1
   ATP + beta-Alanine + Pantoate → PPi + AMP + PAN  (cytosol)

4. beta-Aminopropion aldehyde:NAD+ oxidoreductase, EC 1.2.1.3
   H2O + NAD + 3-Aminopropanal → NADH + 2 H+ + beta-Alanine  (cytosol)

5. Propanoyl-CoA:(acceptor) 2,3-oxidoreductase, EC 1.3.99.3
   Acrylyl-CoA + FADH2 → FAD + Propionyl-CoA  (cytosol)

Subsystem: beta-Alanine metabolism